Pathway: Terpenoid backbone biosynthesis - Montipora foliosa
KEGG pathway mfoo00900
Organism: Montipora foliosa (Eukaryotes > Animals > other Eumetazoa > Cnidarians)
Genes are placed on KEGG's reference pathway by orthology. The organism may not use every step.
Only part of this genome's gene assignments is listed here.
Class: Metabolism > Metabolism of terpenoids and polyketides

## C5 isoprenoid biosynthesis, mevalonate pathway (module M00095, complete in this genome)
1. Acetyl-CoA <=> Acetoacetyl-CoA. Reaction R00238.
2. Acetoacetyl-CoA + Acetyl-CoA => (S)-3-Hydroxy-3-methylglutaryl-CoA. (S)-3-Hydroxy-3-methylglutaryl-CoA + CoA <=> Acetyl-CoA + H2O + Acetoacetyl-CoA (R01978, EC 2.3.3.10). Catalysed by hydroxymethylglutaryl-CoA synthase: 137973799.
3. (S)-3-Hydroxy-3-methylglutaryl-CoA => (R)-Mevalonate. (R)-Mevalonate + CoA + 2 NADP+ <=> (S)-3-Hydroxy-3-methylglutaryl-CoA + 2 NADPH + 2 H+ (R02082, EC 1.1.1.34). Catalysed by hydroxymethylglutaryl-CoA reductase (NADPH): 137991994.
4. (R)-Mevalonate => (R)-5-Phosphomevalonate. ATP + (R)-Mevalonate <=> ADP + (R)-5-Phosphomevalonate (R02245, EC 2.7.1.36). Catalysed by mevalonate kinase: 137977823.
5. (R)-5-Phosphomevalonate => (R)-5-Diphosphomevalonate. ATP + (R)-5-Phosphomevalonate <=> ADP + (R)-5-Diphosphomevalonate (R03245, EC 2.7.4.2). Catalysed by phosphomevalonate kinase: 137973316.
6. (R)-5-Diphosphomevalonate => Isopentenyl diphosphate. ATP + (R)-5-Diphosphomevalonate <=> ADP + Orthophosphate + Isopentenyl diphosphate + CO2 (R01121, EC 4.1.1.33). Catalysed by diphosphomevalonate decarboxylase: 137992549.
7. Isopentenyl diphosphate <=> Dimethylallyl diphosphate (R01123, EC 5.3.3.2). Catalysed by isopentenyl-diphosphate Delta-isomerase: 137969499.

## C10-C20 isoprenoid biosynthesis, non-plant eukaryotes (module M00367, complete in this genome)
1. Dimethylallyl diphosphate + Isopentenyl diphosphate => Geranyl diphosphate. Dimethylallyl diphosphate + Isopentenyl diphosphate <=> Diphosphate + Geranyl diphosphate (R01658, EC 2.5.1.1). Catalysed by farnesyl diphosphate synthase: 138000620; geranylgeranyl diphosphate synthase, type III: 138004132.
2. Geranyl diphosphate + Isopentenyl diphosphate => trans,trans-Farnesyl diphosphate. Geranyl diphosphate + Isopentenyl diphosphate <=> Diphosphate + trans,trans-Farnesyl diphosphate (R02003, EC 2.5.1.10). Catalysed by farnesyl diphosphate synthase: 138000620; geranylgeranyl diphosphate synthase, type III: 138004132.
3. trans,trans-Farnesyl diphosphate + Isopentenyl diphosphate => Geranylgeranyl diphosphate. trans,trans-Farnesyl diphosphate + Isopentenyl diphosphate <=> Diphosphate + Geranylgeranyl diphosphate (R02061, EC 2.5.1.29). Catalysed by geranylgeranyl diphosphate synthase, type III: 138004132.

## Further reactions
  trans,trans-Farnesyl diphosphate => ditrans,polycis-Polyprenyl diphosphate. trans,trans-Farnesyl diphosphate + n Isopentenyl diphosphate <=> ditrans,polycis-Polyprenyl diphosphate + n Diphosphate (R05556, EC 2.5.1.87). Catalysed by ditrans,polycis-polyprenyl diphosphate synthase: 137996589; dehydrodolichyl diphosphate syntase complex subunit NUS1: 137996403.
  trans,trans-Farnesyl diphosphate => all-trans-Decaprenyl diphosphate. trans,trans-Farnesyl diphosphate + 7 Isopentenyl diphosphate <=> all-trans-Decaprenyl diphosphate + 7 Diphosphate (R09249, EC 2.5.1.91). Catalysed by decaprenyl-diphosphate synthase subunit 1: 138012818.
  trans,trans-Farnesyl diphosphate => S-Farnesyl protein. trans,trans-Farnesyl diphosphate + Protein-cysteine <=> S-Farnesyl protein + Diphosphate (R09844, EC 2.5.1.58). Catalysed by protein farnesyltransferase subunit beta: 137968938; protein farnesyltransferase/geranylgeranyltransferase type-1 subunit alpha: 138006485.
  S-Farnesyl protein => Protein C-terminal S-farnesyl-L-cysteine. S-Farnesyl protein + H2O <=> Protein C-terminal S-farnesyl-L-cysteine + Peptide (R09845, EC 3.4.24.84). Catalysed by STE24 endopeptidase: 137997028; intramembrane prenyl-peptidase: 137980036.
  Protein C-terminal S-farnesyl-L-cysteine => Protein C-terminal S-farnesyl-L-cysteine methyl ester. S-Adenosyl-L-methionine + Protein C-terminal S-farnesyl-L-cysteine <=> S-Adenosyl-L-homocysteine + Protein C-terminal S-farnesyl-L-cysteine methyl ester (R04496, EC 2.1.1.100). Catalysed by protein-S-isoprenylcysteine O-methyltransferase: 137997978.
  Farnesylcysteine => 2-trans,6-trans-Farnesal. Farnesylcysteine + Oxygen + H2O <=> 2-trans,6-trans-Farnesal + L-Cysteine + Hydrogen peroxide (R09562, EC 1.8.3.5, 1.8.3.6). Catalysed by prenylcysteine oxidase / farnesylcysteine lyase: 137999943.

## Modules complete in this genome
  C10-C20 isoprenoid biosynthesis, non-plant eukaryotes (M00367)
  C5 isoprenoid biosynthesis, mevalonate pathway (M00095)
